Pathway: Folate biosynthesis - Burkholderia ambifaria AMMD
KEGG pathway bam00790
Organism: Burkholderia ambifaria AMMD (Prokaryotes > Bacteria > Betaproteobacteria > Burkholderia)
Genes are placed on KEGG's reference pathway by orthology. The organism may not use every step.
Class: Metabolism > Metabolism of cofactors and vitamins

Tetrahydrofolate biosynthesis, GTP => THF (module M00126, complete in this genome):
1. GTP => Formamidopyrimidine nucleoside triphosphate. GTP + H2O <=> Formamidopyrimidine nucleoside triphosphate (R00428, EC 3.5.4.16). Catalysed by GTP cyclohydrolase IA: Bamb_5014; GTP cyclohydrolase IB: Bamb_3251.
2. Formamidopyrimidine nucleoside triphosphate => 2,5-Diaminopyrimidine nucleoside triphosphate. Formamidopyrimidine nucleoside triphosphate + H2O <=> 2,5-Diaminopyrimidine nucleoside triphosphate + Formate (R05046, EC 3.5.4.16). Catalysed by GTP cyclohydrolase IA: Bamb_5014; GTP cyclohydrolase IB: Bamb_3251.
3. 2,5-Diaminopyrimidine nucleoside triphosphate <=> 2,5-Diamino-6-(5'-triphosphoryl-3',4'-trihydroxy-2'-oxopentyl)-amino-4-oxopyrimidine (R05048, EC 3.5.4.16). Catalysed by GTP cyclohydrolase IA: Bamb_5014; GTP cyclohydrolase IB: Bamb_3251.
4. 2,5-Diamino-6-(5'-triphosphoryl-3',4'-trihydroxy-2'-oxopentyl)-amino-4-oxopyrimidine => 7,8-Dihydroneopterin 3'-triphosphate. 7,8-Dihydroneopterin 3'-triphosphate + H2O <=> 2,5-Diamino-6-(5'-triphosphoryl-3',4'-trihydroxy-2'-oxopentyl)-amino-4-oxopyrimidine (R04639, EC 3.5.4.16). Catalysed by GTP cyclohydrolase IA: Bamb_5014; GTP cyclohydrolase IB: Bamb_3251.
5. 7,8-Dihydroneopterin 3'-triphosphate => Dihydroneopterin phosphate. 7,8-Dihydroneopterin 3'-triphosphate + H2O <=> Dihydroneopterin phosphate + Diphosphate (R04638, EC 3.6.1.67). Catalysed by dihydroneopterin triphosphate diphosphatase: Bamb_2775.
6. Dihydroneopterin phosphate => 7,8-Dihydroneopterin. Reaction R04621. No gene is listed for this step.
7. 7,8-Dihydroneopterin => 6-(Hydroxymethyl)-7,8-dihydropterin. 7,8-Dihydroneopterin <=> Glycolaldehyde + 6-(Hydroxymethyl)-7,8-dihydropterin (R03504, EC 4.1.2.25). Catalysed by 7,8-dihydroneopterin aldolase/epimerase/oxygenase: Bamb_3026, Bamb_4542.
8. 6-(Hydroxymethyl)-7,8-dihydropterin => 6-Hydroxymethyl-7,8-dihydropterin diphosphate. ATP + 6-(Hydroxymethyl)-7,8-dihydropterin <=> AMP + 6-Hydroxymethyl-7,8-dihydropterin diphosphate (R03503, EC 2.7.6.3). Catalysed by 2-amino-4-hydroxy-6-hydroxymethyldihydropteridine diphosphokinase: Bamb_0651.
9. From the product of step 7: 6-(Hydroxymethyl)-7,8-dihydropterin => Dihydropteroate. 6-(Hydroxymethyl)-7,8-dihydropterin + 4-Aminobenzoate <=> Dihydropteroate + H2O (R03066, EC 2.5.1.15). Catalysed by dihydropteroate synthase: Bamb_1175.
10. From the product of step 8: 6-Hydroxymethyl-7,8-dihydropterin diphosphate => Dihydropteroate. 6-Hydroxymethyl-7,8-dihydropterin diphosphate + 4-Aminobenzoate <=> Diphosphate + Dihydropteroate (R03067, EC 2.5.1.15). Catalysed by dihydropteroate synthase: Bamb_1175.
11. Dihydropteroate => Dihydrofolate. ATP + Dihydropteroate + L-Glutamate <=> ADP + Orthophosphate + Dihydrofolate (R02237, EC 6.3.2.12, 6.3.2.17). Catalysed by dihydrofolate synthase / folylpolyglutamate synthase: Bamb_3352.
12. Dihydrofolate <=> Tetrahydrofolate. Tetrahydrofolate + NAD+ <=> Dihydrofolate + NADH + H+ (R00936, EC 1.5.1.3). Catalysed by dihydrofolate reductase: Bamb_0958. Alternatively: Tetrahydrofolate + NADP+ <=> Dihydrofolate + NADPH + H+ (R00939, EC 1.5.1.3). Catalysed by dihydrofolate reductase: Bamb_0958.

PreQ1 biosynthesis, GTP => 7-Aminomethyl-7-deazaguanine (module M00988, complete in this genome):
1. GTP => Formamidopyrimidine nucleoside triphosphate. Reaction R00428 (Bamb_5014, Bamb_3251), as in step 1 of module M00126.
2. Formamidopyrimidine nucleoside triphosphate => 2,5-Diaminopyrimidine nucleoside triphosphate. Reaction R05046 (Bamb_5014, Bamb_3251), as in step 2 of module M00126.
3. 2,5-Diaminopyrimidine nucleoside triphosphate => 2,5-Diamino-6-(5'-triphosphoryl-3',4'-trihydroxy-2'-oxopentyl)-amino-4-oxopyrimidine. Reaction R05048 (Bamb_5014, Bamb_3251), as in step 3 of module M00126.
4. 2,5-Diamino-6-(5'-triphosphoryl-3',4'-trihydroxy-2'-oxopentyl)-amino-4-oxopyrimidine => 7,8-Dihydroneopterin 3'-triphosphate. Reaction R04639 (Bamb_5014, Bamb_3251), as in step 4 of module M00126.
5. 7,8-Dihydroneopterin 3'-triphosphate => 6-Carboxy-5,6,7,8-tetrahydropterin. 7,8-Dihydroneopterin 3'-triphosphate + H2O <=> 6-Carboxy-5,6,7,8-tetrahydropterin + Acetaldehyde + Triphosphate (R09959, EC 4.1.2.50). Catalysed by 6-pyruvoyltetrahydropterin/6-carboxytetrahydropterin synthase: Bamb_3172.
6. 6-Carboxy-5,6,7,8-tetrahydropterin => 7-Carboxy-7-carbaguanine. 6-Carboxy-5,6,7,8-tetrahydropterin <=> 7-Carboxy-7-carbaguanine + Ammonia (R10002, EC 4.3.99.3). Catalysed by 7-carboxy-7-deazaguanine synthase: Bamb_3173.
7. 7-Carboxy-7-carbaguanine => 7-Cyano-7-carbaguanine. 2 ATP + Ammonia + 7-Carboxy-7-carbaguanine <=> 2 AMP + 2 Diphosphate + 7-Cyano-7-carbaguanine (R09978, EC 6.3.4.20). Catalysed by 7-cyano-7-deazaguanine synthase: Bamb_3174.
8. 7-Cyano-7-carbaguanine => 7-Aminomethyl-7-carbaguanine. 7-Aminomethyl-7-carbaguanine + 2 NADP+ <=> 7-Cyano-7-carbaguanine + 2 NADPH + 2 H+ (R07605, EC 1.7.1.13). Catalysed by 7-cyano-7-deazaguanine reductase: Bamb_2788.

Molybdenum cofactor biosynthesis, GTP => molybdenum cofactor (module M00880, complete in this genome):
1. GTP => (8S)-3',8-Cyclo-7,8-dihydroguanosine 5'-triphosphate. GTP + S-Adenosyl-L-methionine + Reduced acceptor <=> (8S)-3',8-Cyclo-7,8-dihydroguanosine 5'-triphosphate + 5'-Deoxyadenosine + L-Methionine + Acceptor (R09394, EC 4.1.99.22). Catalysed by GTP 3',8-cyclase: Bamb_0985, Bamb_1702, Bamb_5688.
2. (8S)-3',8-Cyclo-7,8-dihydroguanosine 5'-triphosphate => Precursor Z. (8S)-3',8-Cyclo-7,8-dihydroguanosine 5'-triphosphate + H2O <=> Precursor Z + Diphosphate (R11372, EC 4.6.1.17). Catalysed by cyclic pyranopterin monophosphate synthase: Bamb_2685.
3. Precursor Z => Molybdopterin. Precursor Z + 2 Thiocarboxy-[sulfur-carrier protein] <=> Molybdopterin + 2 Sulfur-carrier protein (R09395, EC 2.8.1.12). Catalysed by molybdopterin synthase catalytic subunit: Bamb_1788, Bamb_5689.
4. Molybdopterin => Adenylated molybdopterin. ATP + Molybdopterin <=> Diphosphate + Adenylated molybdopterin (R09726, EC 2.7.7.75). Catalysed by molybdopterin adenylyltransferase: Bamb_0955.
5. Adenylated molybdopterin => Molybdoenzyme molybdenum cofactor. Adenylated molybdopterin + Molybdate <=> Molybdoenzyme molybdenum cofactor + AMP + H2O (R09735, EC 2.10.1.1). Catalysed by molybdopterin molybdotransferase: Bamb_0983, Bamb_1790, Bamb_5687.

Further reactions:
GTP => 2,5-Diamino-6-(5-phospho-D-ribosylamino)pyrimidin-4(3H)-one. GTP + 4 H2O <=> Formate + 2,5-Diamino-6-(5-phospho-D-ribosylamino)pyrimidin-4(3H)-one + 2 Orthophosphate (R00425, EC 3.5.4.25). Catalysed by GTP cyclohydrolase II: Bamb_1629, Bamb_4122; 3,4-dihydroxy 2-butanone 4-phosphate synthase / GTP cyclohydrolase II: Bamb_0818, Bamb_6505.
7,8-Dihydroneopterin 3'-triphosphate => 6-Pyruvoyltetrahydropterin. 7,8-Dihydroneopterin 3'-triphosphate <=> 6-Pyruvoyltetrahydropterin + Triphosphate (R04286, EC 4.2.3.12). Catalysed by 6-pyruvoyltetrahydropterin/6-carboxytetrahydropterin synthase: Bamb_3172.
7,8-Dihydroneopterin => 7,8-Dihydroxanthopterin. 7,8-Dihydroneopterin + Oxygen <=> 7,8-Dihydroxanthopterin + Formate + Glycolaldehyde (R11037, EC 1.13.11.81). Catalysed by 7,8-dihydroneopterin aldolase/epimerase/oxygenase: Bamb_3026, Bamb_4542.
7,8-Dihydroneopterin <=> 7,8-Dihydromonapterin (R11073, EC 5.1.99.8). Catalysed by 7,8-dihydroneopterin aldolase/epimerase/oxygenase: Bamb_3026, Bamb_4542.
Dihydrofolate <=> Folate. Dihydrofolate + NAD+ <=> Folate + NADH + H+ (R02235, EC 1.5.1.3). Catalysed by dihydrofolate reductase: Bamb_0958.
Folate => Tetrahydrofolate. Tetrahydrofolate + 2 NAD+ <=> Folate + 2 NADH + 2 H+ (R00937, EC 1.5.1.3). Catalysed by dihydrofolate reductase: Bamb_0958.
Tetrahydrofolate <=> THF-L-glutamate. ATP + Tetrahydrofolate + L-Glutamate <=> ADP + Orthophosphate + THF-L-glutamate (R00942, EC 6.3.2.17). Catalysed by dihydrofolate synthase / folylpolyglutamate synthase: Bamb_3352.
Folate => Tetrahydrofolate. Tetrahydrofolate + 2 NADP+ <=> Folate + 2 NADPH + 2 H+ (R00940, EC 1.5.1.3). Catalysed by dihydrofolate reductase: Bamb_0958.
Dihydrofolate <=> Folate. Dihydrofolate + NADP+ <=> Folate + NADPH + H+ (R02236, EC 1.5.1.3). Catalysed by dihydrofolate reductase: Bamb_0958.
Tetrahydrobiopterin => 4a-Hydroxytetrahydrobiopterin. L-Phenylalanine + Tetrahydrobiopterin + Oxygen <=> L-Tyrosine + 4a-Hydroxytetrahydrobiopterin (R07211, EC 1.14.16.1). Catalysed by phenylalanine-4-hydroxylase: Bamb_0069.
4a-Hydroxytetrahydrobiopterin => Dihydrobiopterin. 4a-Hydroxytetrahydrobiopterin <=> Dihydrobiopterin + H2O (R04734, EC 4.2.1.96). Catalysed by 4a-hydroxytetrahydrobiopterin dehydratase: Bamb_0068.
7,8-Dihydrobiopterin => Tetrahydrobiopterin. Tetrahydrobiopterin + NADP+ <=> 7,8-Dihydrobiopterin + NADPH + H+ (R11765, EC 1.5.1.3). Catalysed by dihydrofolate reductase: Bamb_0958.
Molybdoenzyme molybdenum cofactor => Guanylyl molybdenum cofactor. Molybdoenzyme molybdenum cofactor + GTP <=> Guanylyl molybdenum cofactor + Diphosphate (R11581, EC 2.7.7.77). Catalysed by molybdenum cofactor guanylyltransferase: Bamb_0984.
Chorismate => 4-Amino-4-deoxychorismate. Chorismate + L-Glutamine <=> 4-Amino-4-deoxychorismate + L-Glutamate (R01716, EC 2.6.1.85). Catalysed by para-aminobenzoate synthetase / 4-amino-4-deoxychorismate lyase: Bamb_0648.
4-Amino-4-deoxychorismate => 4-Aminobenzoate. 4-Amino-4-deoxychorismate <=> 4-Aminobenzoate + Pyruvate (R05553, EC 4.1.3.38). Catalysed by para-aminobenzoate synthetase / 4-amino-4-deoxychorismate lyase: Bamb_0648.
THF-polyglutamate <=> THF-polyglutamate. ATP + THF-polyglutamate(n) + L-Glutamate <=> ADP + Orthophosphate + THF-polyglutamate(n+1) (R04241, EC 6.3.2.17). Catalysed by dihydrofolate synthase / folylpolyglutamate synthase: Bamb_3352.

Compounds on the reference map, across all species:
GTP; Tetrahydrofolate; 5-Phospho-alpha-D-ribose 1-diphosphate; 4-Hydroxybenzoate; Chorismate; Glycolaldehyde; Dihydrobiopterin; Tetrahydrobiopterin; Dihydrofolate; Folate; 4-Aminobenzoate; Sepiapterin; Dihydropteroate; 5,6,7,8-Tetrahydromethanopterin; 6-(Hydroxymethyl)-7,8-dihydropterin; 2,5-Diamino-6-(5-phospho-D-ribosylamino)pyrimidin-4(3H)-one; Pyrimidodiazepine; 7,8-Dihydrobiopterin; THF-polyglutamate; 6-Pyruvoyltetrahydropterin; 6-Lactoyl-5,6,7,8-tetrahydropterin; 6-Hydroxymethyl-7,8-dihydropterin diphosphate; 7,8-Dihydroneopterin; 7,8-Dihydroneopterin 3'-triphosphate; Formamidopyrimidine nucleoside triphosphate; 2,5-Diaminopyrimidine nucleoside triphosphate; Molybdopterin; Dihydroneopterin phosphate; Neopterin; 7,8-Dihydromethanopterin; 2,5-Diamino-6-(5'-triphosphoryl-3',4'-trihydroxy-2'-oxopentyl)-amino-4-oxopyrimidine; Biopterin; THF-L-glutamate; 4-Amino-4-deoxychorismate; 4a-Hydroxytetrahydrobiopterin; 7-Cyano-7-carbaguanine; 7-Aminomethyl-7-carbaguanine; Molybdoenzyme molybdenum cofactor; Precursor Z; Tetrahydrosarcinapterin; Adenylated molybdopterin; Guanylyl molybdenum cofactor; 6-Carboxy-5,6,7,8-tetrahydropterin; 7-Carboxy-7-carbaguanine; L-threo-Tetrahydrobiopterin; 4-(beta-D-Ribofuranosyl)aniline 5'-phosphate; N-[(7,8-Dihydropterin-6-yl)methyl]-4-(beta-D-ribofuranosyl)aniline 5'-phosphate; 7,8-Dihydroneopterin 2'-phosphate; 7,8-Dihydroneopterin 2',3'-cyclic phosphate; 5,6,7,8-Tetrahydromonapterin; 7,8-Dihydromonapterin; 7,8-Dihydroxanthopterin; 7,8-Dihydromonapterin 3'-triphosphate; 4-(beta-D-Ribofuranosyl)phenol 5'-phosphate; (8S)-3',8-Cyclo-7,8-dihydroguanosine 5'-triphosphate; Cytidylyl molybdenum cofactor; Thio-molybdenum cofactor; 6-(1'-Hydroxy-2'-oxopropyl)-tetrahydropterin

Modules complete in this genome:
Tetrahydrofolate biosynthesis, GTP => THF (M00126)
Molybdenum cofactor biosynthesis, GTP => molybdenum cofactor (M00880)
PreQ1 biosynthesis, GTP => 7-Aminomethyl-7-deazaguanine (M00988)

Related pathways:
Purine metabolism; Benzoate degradation; Phenylalanine, tyrosine and tryptophan biosynthesis; One carbon pool by folate; Methane metabolism
